7,8-dihydroneopterin triphosphate biosynthesis in Leadbetterella byssophila DSM 17132

Class: Cofactor biosynthesis. Proteins placed by automatic annotation (unreviewed entries).

Sub-pathway: 7,8-dihydroneopterin triphosphate from GTP
Step 1 of 1: GTP cyclohydrolase I (EC 3.5.4.16). Genes: folE (Lbys_0690, E4RZB3)
  GTP + H2O = 7,8-dihydroneopterin 3'-triphosphate + formate + H(+) [RHEA:17473]
